Hydrogen sulfide biosynthesis in Litoreibacter ascidiaceicola

Class: Sulfur metabolism. Proteins placed by automatic annotation (unreviewed entries).

Sub-pathway: sulfite from sulfate
Step 1 of 3: sulfate adenylyltransferase (EC 2.7.7.4); adenylyl-sulfate kinase (EC 2.7.1.25). Genes: cysC (SAMN05444273_104149, A0A1M4ZE35)
  sulfate + ATP + H(+) = adenosine 5'-phosphosulfate + diphosphate [RHEA:18133]
  adenosine 5'-phosphosulfate + ATP = 3'-phosphoadenylyl sulfate + ADP + H(+) [RHEA:24152]
